PlantSEED subsystem: Reductants

Organism: Selaginella moellendorffii. PlantSEED functional roles with their genes and reactions; genes were assigned by protein similarity to curated Arabidopsis enzymes.

Glutathione reductase (EC 1.8.1.7)
  genes: 438142
  NADP + 2 GSH <=> NADPH + H+ + Oxidized glutathione
Ferredoxin-NADP(+) reductase (EC 1.18.1.2)
  genes: 25109, 101002, 179376
  NADP + H+ + 2 Reduced-ferredoxins <=> NADPH + 2 Oxidized-ferredoxins
Thioredoxin reductase (EC 1.8.1.9)
  genes: 428653, 143610
  NADP + Red-Thioredoxin <=> NADPH + H+ + Ox-Thioredoxin

Class: Energy; Other

MetaCyc pathways covered: photosynthesis light reactions; glutathione-peroxide redox reactions; thioredoxin pathway